Organism: Bos taurus

Ligands in cell-cell communication lists:
1. CCL11 (Eotaxin): listed by ConnectomeDB2025; inferred from the human pair; PMID 25297873, 9405404
2. CCL14: listed by ConnectomeDB2025; inferred from the human pair; PMID 9405404
3. CCL17: listed by ConnectomeDB2025; inferred from the human pair; PMID 25297873
4. CCL2 (C-C motif chemokine 2): listed by ConnectomeDB2025; inferred from the human pair; PMID 9405404
5. CCL22: listed by ConnectomeDB2025; inferred from the human pair; PMID 25297873
6. CCL28: listed by ConnectomeDB2025; inferred from the human pair; PMID 10781587
7. CCL3 (C-C motif chemokine 3): listed by ConnectomeDB2025; inferred from the human pair; PMID 9405404
8. CCL4 (C-C motif chemokine 4): listed by ConnectomeDB2025; inferred from the human pair; PMID 9405404
9. CCL5 (C-C motif chemokine 5): listed by ConnectomeDB2025; inferred from the human pair; PMID 25297873, 9405404
10. CCL8 (C-C motif chemokine 8): listed by ConnectomeDB2025; inferred from the human pair; PMID 9405404
11. CXCL10 (C-X-C motif chemokine 10): listed by ConnectomeDB2025; inferred from the human pair; PMID 33801414

Receptor: ACKR2